Organism: Mus musculus (translated from human by orthology)

Regulation collected from pathway and interaction resources:
- E2f4 (Transcription factor E2F4) regulates transcription of [this gene product] [HTRIdb; PMID 17531812]
- Binding partners, no direction known: Ehhadh [HuRI, IntAct; PMID 25416956, 32296183]; Krtap10-10 [HuRI, IntAct; PMID 25416956, 32296183]; Krtap10-20 [HuRI, IntAct; PMID 25416956, 32296183]; Krtap10-21 [HuRI, IntAct; PMID 25416956, 32296183]; Krtap10-22 [HuRI, IntAct; PMID 25416956, 32296183]; Krtap10-23 [HuRI, IntAct; PMID 25416956, 32296183]; Krtap10-24 [HuRI, IntAct; PMID 25416956, 32296183]; Krtap10-25 [HuRI, IntAct; PMID 25416956, 32296183]; Krtap10-26 [HuRI, IntAct; PMID 25416956, 32296183]; Krtap10-27 [HuRI, IntAct; PMID 25416956, 32296183]; Krtap10-28 [HuRI, IntAct; PMID 25416956, 32296183]; Krtap10-29 [HuRI, IntAct; PMID 25416956, 32296183]; Krtap10-30 [HuRI, IntAct; PMID 25416956, 32296183]; Krtap10-31 [HuRI, IntAct; PMID 25416956, 32296183]; Krtap10-32 [HuRI, IntAct; PMID 25416956, 32296183]; Krtap10-33 [HuRI, IntAct; PMID 25416956, 32296183]; Krtap10-34 [HuRI, IntAct; PMID 25416956, 32296183]; Krtap10-4 [HuRI, IntAct; PMID 25416956, 32296183]; Krtap12-1 [HuRI, IntAct; PMID 25416956, 32296183]; Krtap12-20 [HuRI, IntAct; PMID 25416956, 32296183]; Krtap12-21 [HuRI, IntAct; PMID 25416956, 32296183]; Krtap12-22 [HuRI, IntAct; PMID 25416956, 32296183]; Krtap12-23 [HuRI, IntAct; PMID 25416956, 32296183]; Mdfi [HuRI, IntAct; PMID 25416956, 32296183]; Med29 [HINT, SPIKE; PMID 15175163, 33961781, 17145710]; Morf4l1 [HuRI, IntAct; PMID 25416956, 31515488]; Pin1 [HuRI, IntAct; PMID 25416956, 32296183]; Pin1rt1 [HuRI, IntAct; PMID 25416956, 32296183]; Tsr2 [HuRI, IntAct; PMID 25416956, 32296183]; Zfp408 [HINT, IntAct; PMID 33961781, 20211142]

Target: Zbtb9
Identifier: Q8CDC7
Protein name: Zinc finger and BTB domain-containing protein 9